# Valine Biosynthesis (PW405748)

Organism: Veillonella atypica ACS-049-V-Sch6
Category: Metabolic
Propagated by homology from PW000812

## Reactions among these elements
1. 2 Pyruvic acid => (S)-2-Acetolactate + Carbon dioxide; catalyst: acetolactate synthase

## Proteins
Ketol-acid reductoisomerase (NADP(+)); Dihydroxy-acid dehydratase; Pyruvate dehydrogenase

## Genes in the diagram
ilvN, ilvB

## Compounds and other labels in the diagram
(R)-2,3-Dihydroxy-isovalerate; (S)-2-Acetolactate; Carbon dioxide; Hydrogen Ion; Isovaleric acid; L-Glutamic acid; L-Valine; NADP; NADPH; Oxoglutaric acid; Protein; Pyruvic acid; Water

## Summary
The pathway of valine biosynthesis starts with pyruvic acid interacting with a hydrogen ion through a acetolactate synthase / acetohydroxybutanoate synthase or a acetohydroxybutanoate synthase / acetolactate synthase resulting in the release of carbon dioxide and (S)-2-acetolactate. The latter compound then interacts with a hydrogen ion through an NADPH driven acetohydroxy acid isomeroreductase resulting in the release of a NADP and an (R) 2,3-dihydroxy-3-methylvalerate. The latter compound is then dehydrated by a dihydroxy acid dehydratase resulting in the release of water and isovaleric acid. Isovaleric acid interacts with an L-glutamic acid through a Valine Transaminase resulting in a oxoglutaric acid and an L-valine. L-valine is then transported into the periplasmic space through a L-valine efflux transporter.